Phospholipid metabolism in Bulleidia extructa W1219

Class: Lipid metabolism. Proteins placed by automatic annotation (unreviewed entries).

Member: acyl phosphate:glycerol-3-phosphate acyltransferase (EC 2.3.1.275). Genes: plsY (HMPREF9013_0785, D2MM16)
  an acyl phosphate + sn-glycerol 3-phosphate = a 1-acyl-sn-glycero-3-phosphate + phosphate [RHEA:34075]
